Target: Tm6sf1
Organism: Mus musculus (translated from human by orthology)
Evidence: text mining, prediction, high-throughput screens or automatic expansion of pathway diagrams; not curated as such by hand
Identifier: P58749
Protein name: Transmembrane 6 superfamily member 1

Text-mined or predicted regulation:
- E2f4 (Transcription factor E2F4) regulates transcription of Tm6sf1 [HTRIdb, PAZAR, DoRothEA confidence D; PMID 17531812]
- Transcription factors without a cited paper, each regulates transcription of Tm6sf1: Egr1, Fos, Foxa1, Gata3, Sox2, Tfap2c [PAZAR, DoRothEA confidence D]; Foxj2, Hoxa9 [ReMap, DoRothEA confidence D]; Gata2, Tal1 [ARACNe-GTEx, PAZAR, DoRothEA confidence D]